Organism: Mus musculus
Source: Rat Genome Database disease ontology annotations
Evidence codes: ISO sequence orthology

Genes annotated directly (1):
- Bmp4 (bone morphogenetic protein 4): ISO from ClinVar PMID:25741868

Disease: Kapur-Toriello Syndrome
Identifier: DOID:9001517
Synonyms: Cleft lip palate, facial, eye, heart and intestinal anomalies; Long columella with cleft lip-palate and eye, heart, and intestinal anomalies
Parent terms: is a intellectual disability; is a syndrome; is a cleft palate; is a Multiple Abnormalities; is a Eye Abnormalities; is a Craniofacial Abnormalities; is a cleft lip
